Organism: Halorarius litoreus BND22, genome GCF_024362405.1 (Euryarchaeota); 9 of 10 orthologous groups of one pathway present.

- PyrB, Asparta (COG0540; Hte carbamoyltransferase, catalytic subunit): NL126_RS15990 (WP_255195881.1, 300 aa)
- AllB, Dihydroorotase (COG0044; EC 3.5.2.3): NL126_RS02975 (WP_255197425.1, 449 aa), NL126_RS04900 (WP_255197800.1, 466 aa), NL126_RS04920 (WP_255197804.1, 454 aa), NL126_RS04965 (WP_255197811.1, 464 aa), NL126_RS07335 (WP_255198267.1, 450 aa)
- PyrD, Dihydroorotate dehydrogenase (COG0167; EC 1.3.5.2): NL126_RS07215 (WP_255198251.1, 350 aa)
- PyrE, Orotate phosphoribosyltransferase (COG0461; EC 2.4.2.10): NL126_RS10425 (WP_255194811.1, 173 aa)
- PyrF, Orotidine-5'-phosphate decarboxylase (COG0284; EC 4.1.1.23): NL126_RS12285 (WP_255195166.1, 266 aa)
- Adk, Adenylate kinase (COG0563; EC 2.7.4.3): NL126_RS13445 (WP_255195390.1, 215 aa)
- PyrH, Uridylate kinase (COG0528; EC 2.7.4.22): NL126_RS12040 (WP_255195121.1, 230 aa)
- Ndk, Nucleoside diphosphate kinase (COG0105; EC 2.7.4.6): NL126_RS15750 (WP_255195835.1, 159 aa)
- PyrG, CTP synthase (UTP-ammonia lyase) (COG0504; EC 6.3.4.2): NL126_RS13500 (WP_255195400.1, 551 aa)
Not found in this genome: PyrC (COG0418)

Pathway or system: Pyrimidine biosynthesis.
